Organism: Saccharum spontaneum
Source: MapMan bin assignment (PLAZA 5.0)

Component (6):
Sspon.03G0015050-3C, Sspon.02G0019360-2B, Sspon.03G0015050-1A, Sspon.03G0015050-2B, Sspon.02G0019360-3C, Sspon.02G0019360-4D

MapMan bin: RNA processing > organelle machinery > pre-mRNA splicing > plastidial RNA splicing > group-II intron splicing > CRS2-CAF splicing factor complexes
Identifier: 16.11.4.1.1.9
Parent bin: RNA processing > organelle machinery > pre-mRNA splicing > plastidial RNA splicing > group-II intron splicing
Child terms with annotated genes: RNA processing > organelle machinery > pre-mRNA splicing > plastidial RNA splicing > group-II intron splicing > CRS2-CAF splicing factor complexes > component CAF (6)
